EMBL GEMs Sunxiuqinia dokdonensis DH1: Methylglyoxal Metabolism
Organism: Sunxiuqinia dokdonensis DH1
4 reactions and 6 genes.
The model file names no subsystems; reactions are grouped by the subsystem or pathway that their identifiers have in BiGG, VMH, KEGG or MetaCyc, so a group may be only a fragment of its pathway.

1. Hydroxyacylglutathione hydrolase (GLYOX), EC 3.1.2.6
   H2O + (R)-S-Lactoylglutathione => Reduced glutathione + H+ + D-Lactate  (cytosol)
   Genes: WP_053181612.1

2. Methylglyoxal synthase (MGSA), EC 4.2.3.3
   Dihydroxyacetone phosphate => Methylglyoxal + Phosphate  (cytosol)
   Genes: WP_053180096.1 or WP_053188494.1 (can also be spontaneous)

3. Aldose reductase (methylglyoxal) (ALR2), EC 1.1.1.-
   H+ + Methylglyoxal + NADPH => Acetol + NADP+  (cytosol)
   Genes: WP_053179084.1 or WP_053185033.1

4. L-Lactaldehyde:NADP+ 1-oxidoreductase (LALDO3), EC 1.2.1.49
   H+ + Methylglyoxal + NADPH => L-Lactaldehyde + NADP+  (cytosol)
   Genes: WP_053186587.1